Organism: Chara braunii
Source: MapMan bin assignment (PLAZA 5.0)

Component Pam16 (1):
CBR_g6531

Component Pam18 (1):
CBR_g8266

Component Tim44 (1):
CBR_g30902

Component Tim17 (1):
CBR_g38608

Component Tim23 (1):
CBR_g19884

Component Tim21 (1):
CBR_g6321

Phosphatase component Tim50 (1):
CBR_g55789

Component B14-7 (1):
CBR_g32607

MapMan bin: Protein translocation > mitochondrion > inner mitochondrion membrane TIM translocation system
Identifier: 23.2.3
Parent bin: Protein translocation > mitochondrion
Child terms with annotated genes: Protein translocation > mitochondrion > inner mitochondrion membrane TIM translocation system > component Pam16 (1); Protein translocation > mitochondrion > inner mitochondrion membrane TIM translocation system > component Pam18 (1); Protein translocation > mitochondrion > inner mitochondrion membrane TIM translocation system > component Tim44 (1); Protein translocation > mitochondrion > inner mitochondrion membrane TIM translocation system > component Tim17 (1); Protein translocation > mitochondrion > inner mitochondrion membrane TIM translocation system > component Tim23 (1); Protein translocation > mitochondrion > inner mitochondrion membrane TIM translocation system > component Tim21 (1); Protein translocation > mitochondrion > inner mitochondrion membrane TIM translocation system > phosphatase component Tim50 (1); Protein translocation > mitochondrion > inner mitochondrion membrane TIM translocation system > component B14-7 (1)
